NAD Metabolism in Carboxydocella sporoproducens DSM 16521
Subsystem of EMBL GEMs Carboxydocella sporoproducens DSM 16521, a genome-scale metabolic model of Carboxydocella sporoproducens DSM 16521. It holds 5 reactions and 4 genes.
The model file names no subsystems; reactions are grouped by the subsystem or pathway that their identifiers have in BiGG, VMH, KEGG or MetaCyc, so a group may be only a fragment of its pathway.

- ATP + Deamino-NAD+ + L-Glutamine + H2O => AMP + L-Glutamate + H+ + NAD+ + Diphosphate in the cytosol. Nicotinate-mononucleotide adenylyltransferase (EC 6.3.5.1), encoded by WP_078664761.1.
- H2O + NMN => Phosphate + N Ribosylnicotinamide C11H15N2O5 in the cytosol. Nicotinamide ribonucleotide phosphohydrolase (EC 3.1.3.5), encoded by WP_078664288.1.
- Phosphate + N Ribosylnicotinamide C11H15N2O5 <=> H+ + Nicotinamide + Alpha-D-Ribose 1-phosphate in the cytosol. Purine nucleoside phosphorylase (EC 2.4.2.1), encoded by WP_078665033.1 or WP_078665034.1.
- H+ + Nicotinate + Alpha-D-Ribose 1-phosphate => Phosphate + Nicotinate D-ribonucleoside in the cytosol. Nucleotide phosphatase (EC 2.4.2.1), encoded by WP_078665034.1.
- ATP + Nicotinate D-ribonucleoside => ADP + H+ + Nicotinate D-ribonucleotide in the cytosol. Nicotinate D-ribonucleotide synthase (ATP) (EC 2.7.1.173), encoded by WP_078664288.1.

Genes: WP_078664761.1, WP_078664288.1, WP_078665034.1, WP_078665033.1